Carbohydrate metabolism > starch metabolism > degradation > sugar translocation
Oryza sativa ssp. japonica, MapMan bin assignment (PLAZA 5.0)

Identifier: 3.2.3.4
Parent bin: Carbohydrate metabolism > starch metabolism > degradation
Child terms with annotated genes: Carbohydrate metabolism > starch metabolism > degradation > sugar translocation > maltose transporter (MEX) (1); Carbohydrate metabolism > starch metabolism > degradation > sugar translocation > glucose transporter (GlcT) (1)

Carbohydrate metabolism > starch metabolism > degradation > sugar translocation > maltose transporter (MEX) (1):
LOC4336889

Carbohydrate metabolism > starch metabolism > degradation > sugar translocation > glucose transporter (GlcT) (1):
LOC4325804
